Organism: Phyllobacterium phragmitis. Proteins placed by automatic annotation (unreviewed entries).

Member: L-erythrulose-1-phosphate isomerase (EC 5.3.1.33). Genes: tpiA (C5748_17395, A0A2S9INY8)
  L-erythrulose 1-phosphate = D-erythrulose 4-phosphate [RHEA:49588]

Pathway: erythritol degradation (carbohydrate metabolism) in Phyllobacterium phragmitis.
